Alpha-ribazole biosynthesis in Leptospira kemamanensis

Class: Nucleoside biosynthesis. Proteins placed by automatic annotation (unreviewed entries).

Sub-pathway: alpha-ribazole from 5,6-dimethylbenzimidazole
Step 1 of 2: nicotinate-nucleotide--dimethylbenzimidazole phosphoribosyltransferase (EC 2.4.2.21). Genes: cobT (EHQ59_10710, A0A4R9JPF6)
  5,6-dimethylbenzimidazole + nicotinate beta-D-ribonucleotide = alpha-ribazole 5'-phosphate + nicotinate + H(+) [RHEA:11196]
